Thiamine diphosphate biosynthesis in Psychrobacillus soli

Class: Cofactor biosynthesis. Proteins placed by automatic annotation (unreviewed entries).

Sub-pathway: 4-methyl-5-(2-phosphoethyl)-thiazole from 5-(2-hydroxyethyl)-4-methylthiazole
Step 1 of 1: hydroxyethylthiazole kinase (EC 2.7.1.50). Genes: thiM (FG383_11120, A0A544T9U8)
  5-(2-hydroxyethyl)-4-methylthiazole + ATP = 4-methyl-5-(2-phosphooxyethyl)-thiazole + ADP + H(+) [RHEA:24212]

Sub-pathway: thiamine phosphate from 4-amino-2-methyl-5-diphosphomethylpyrimidine and 4-methyl-5-(2-phosphoethyl)-thiazole
Step 1 of 1: thiamine phosphate synthase (EC 2.5.1.3). Genes: thiE (FG383_11125, A0A544T9R3)
  2-(2-carboxy-4-methylthiazol-5-yl)ethyl phosphate + 4-amino-2-methyl-5-(diphosphooxymethyl)pyrimidine + 2 H(+) = thiamine phosphate + CO2 + diphosphate [RHEA:47848]
  4-methyl-5-(2-phosphooxyethyl)-thiazole + 4-amino-2-methyl-5-(diphosphooxymethyl)pyrimidine + H(+) = thiamine phosphate + diphosphate [RHEA:22328]
  2-[(2R,5Z)-2-carboxy-4-methylthiazol-5(2H)-ylidene]ethyl phosphate + 4-amino-2-methyl-5-(diphosphooxymethyl)pyrimidine + 2 H(+) = thiamine phosphate + CO2 + diphosphate [RHEA:47844]

Not placed at a step:
Member: tRNA uracil 4-sulfurtransferase (EC 2.8.1.4). Genes: thiI (FG383_15540, A0A544SWS8)
  [ThiI sulfur-carrier protein]-S-sulfanyl-L-cysteine + a uridine in tRNA + 2 reduced [2Fe-2S]-[ferredoxin] + ATP + H(+) = [ThiI sulfur-carrier protein]-L-cysteine + a 4-thiouridine in tRNA + 2 oxidized [2Fe-2S]-[ferredoxin] + AMP + diphosphate [RHEA:24176]
  [ThiS sulfur-carrier protein]-C-terminal Gly-Gly-AMP + S-sulfanyl-L-cysteinyl-[cysteine desulfurase] + AH2 = [ThiS sulfur-carrier protein]-C-terminal-Gly-aminoethanethioate + L-cysteinyl-[cysteine desulfurase] + A + AMP + 2 H(+) [RHEA:43340]
Member: aminopyrimidine aminohydrolase (EC 3.5.99.2). Genes: tenA (FG383_11105, A0A544T9Q6)
  4-amino-5-aminomethyl-2-methylpyrimidine + H2O = 4-amino-5-hydroxymethyl-2-methylpyrimidine + NH4(+) [RHEA:31799]
  thiamine + H2O = 5-(2-hydroxyethyl)-4-methylthiazole + 4-amino-5-hydroxymethyl-2-methylpyrimidine + H(+) [RHEA:17509]
